UDP-N-acetyl-alpha-D-glucosamine biosynthesis in Acuticoccus sediminis

Class: Nucleotide-sugar biosynthesis. Proteins placed by automatic annotation (unreviewed entries).

Sub-pathway: UDP-N-acetyl-alpha-D-glucosamine from N-acetyl-alpha-D-glucosamine 1-phosphate
Step 1 of 1: UDP-N-acetylglucosamine diphosphorylase (EC 2.7.7.23); glucosamine-1-phosphate N-acetyltransferase (EC 2.3.1.157). Genes: glmU (DLJ53_15050, A0A8B2NNB4)
  N-acetyl-alpha-D-glucosamine 1-phosphate + UTP + H(+) = UDP-N-acetyl-alpha-D-glucosamine + diphosphate [RHEA:13509]
  alpha-D-glucosamine 1-phosphate + acetyl-CoA = N-acetyl-alpha-D-glucosamine 1-phosphate + CoA + H(+) [RHEA:13725]
